Tricarboxylic acid cycle in Antarcticibacterium flavum

Class: Carbohydrate metabolism. Proteins placed by automatic annotation (unreviewed entries).

Sub-pathway: (S)-malate from fumarate
Step 1 of 1: fumarate hydratase (EC 4.2.1.2). Genes: fumC (FHG64_01950, A0A5B7WYW7)
  (S)-malate = fumarate + H2O [RHEA:12460]

Sub-pathway: isocitrate from oxaloacetate
Step 1 of 2: citrate synthase (unknown stereospecificity) (EC 2.3.3.16); citrate (Si)-synthase (EC 2.3.3.1). Genes: FHG64_06955 (A0A5B7X1L1)
  oxaloacetate + acetyl-CoA + H2O = citrate + CoA + H(+) [RHEA:16845]
Step 2 of 2: aconitate hydratase (EC 4.2.1.3). Genes: FHG64_14115 (A0A5B7X513)
  citrate = D-threo-isocitrate [RHEA:10336]

Sub-pathway: succinate from succinyl-CoA (ligase route)
Step 1 of 1: succinate--CoA ligase (ADP-forming) (EC 6.2.1.5); succinate--CoA ligase (GDP-forming) (EC 6.2.1.4). Genes: sucC (FHG64_04615, A0A5B7WZN8), sucD (FHG64_01780, A0A5B7X0P2)
  succinate + ATP + CoA = succinyl-CoA + ADP + phosphate [RHEA:17661]
  GTP + succinate + CoA = succinyl-CoA + GDP + phosphate [RHEA:22120]
